Cofactor and Prosthetic Group Biosynthesis in Ketogulonicigenium vulgare WSH 001
Subsystem of EMBL GEMs Ketogulonicigenium vulgare WSH 001, a genome-scale metabolic model of Ketogulonicigenium vulgare WSH 001. It holds 96 reactions and 69 genes.
The model file names no subsystems; reactions are grouped by the subsystem or pathway that their identifiers have in BiGG, VMH, KEGG or MetaCyc, so a group may be only a fragment of its pathway.

reaction | equation | compartment | EC | gene rule | PMID
ADCL: 4-aminobenzoate synthase | 4-amino-4-deoxychorismate -> 4-Aminobenzoate + H+ + Pyruvate | cytosol | 4.1.3.38 | YP_005794483.1 | -
DHPS2: Dihydropteroate synthase | 4-Aminobenzoate + 6-hydroxymethyl-dihydropterin pyrophosphate -> Dihydropteroate + Diphosphate | cytosol | 2.5.1.15 | - | -
DHFS: Dihydrofolate synthase | ATP + Dihydropteroate + L-Glutamate -> ADP + 7,8-Dihydrofolate + H+ + Phosphate | cytosol | 6.3.2.17 | YP_005793878.1 | -
DHFR: Dihydrofolate reductase | 7,8-Dihydrofolate + H+ + NADPH <-> NADP+ + 5,6,7,8-Tetrahydrofolate | cytosol | 1.5.1.3 | - | -
DXPS: 1-deoxy-D-xylulose 5-phosphate synthase | Glyceraldehyde 3-phosphate + H+ + Pyruvate -> CO2 + 1-deoxy-D-xylulose 5-phosphate | cytosol | 2.2.1.7 | - | -
DXPRIi: 1-deoxy-D-xylulose reductoisomerase | 1-deoxy-D-xylulose 5-phosphate + H+ + NADPH -> 2-C-methyl-D-erythritol 4-phosphate + NADP+ | cytosol | 1.1.1.267 | YP_005794881.1 | -
MEPCT: 2-C-methyl-D-erythritol 4-phosphate cytidylyltransferase | 2-C-methyl-D-erythritol 4-phosphate + CTP + H+ -> 4-(cytidine 5'-diphospho)-2-C-methyl-D-erythritol + Diphosphate | cytosol | 2.7.7.60 | YP_005794633.1 or YP_005795147.1 | -
CDPMEK: 4-(cytidine 5'-diphospho)-2-C-methyl-D-erythritol kinase | 4-(cytidine 5'-diphospho)-2-C-methyl-D-erythritol + ATP -> 2-phospho-4-(cytidine 5'-diphospho)-2-C-methyl-D-erythritol + ADP + H+ | cytosol | 2.7.1.148 | YP_005793959.1 | -
MECDPS: 2-C-methyl-D-erythritol 2,4-cyclodiphosphate synthase | 2-phospho-4-(cytidine 5'-diphospho)-2-C-methyl-D-erythritol -> 2-C-methyl-D-erythritol 2,4-cyclodiphosphate + CMP | cytosol | 4.6.1.12 | YP_005794633.1 | -
MECDPDH2: 2C-methyl-D-erythritol 2,4 cyclodiphosphate dehydratase | 2-C-methyl-D-erythritol 2,4-cyclodiphosphate + NADH -> 1-hydroxy-2-methyl-2-(E)-butenyl 4-diphosphate + H2O + NAD+ | cytosol | - | YP_005794533.1 | -
DMPPS: 1-hydroxy-2-methyl-2-(E)-butenyl 4-diphosphate reductase (dmpp) | H+ + 1-hydroxy-2-methyl-2-(E)-butenyl 4-diphosphate + NADH -> Dimethylallyl diphosphate + H2O + NAD+ | cytosol | 1.17.1.2 | YP_005794001.1 or YP_005794100.1 | -
DMATT: Dimethylallyltranstransferase | Dimethylallyl diphosphate + Isopentenyl diphosphate -> Geranyl diphosphate + Diphosphate | cytosol | 2.5.1.1 | YP_005793958.1 or YP_005796339.1 | -
GRTT: Geranyltranstransferase | Geranyl diphosphate + Isopentenyl diphosphate -> Farnesyl diphosphate + Diphosphate | cytosol | 2.5.1.10 | YP_005793958.1 or YP_005796339.1 | -
HEMEOS: Heme O synthase | Farnesyl diphosphate + H2O + Protoheme -> Heme O + Diphosphate | cytosol | 2.5.1.- | YP_005794143.1 | -
OCTDPS: Octaprenyl pyrophosphate synthase | Farnesyl diphosphate + 5 Isopentenyl diphosphate -> All-trans-Octaprenyl diphosphate + 5 Diphosphate | cytosol | 2.5.1.90 | YP_005793958.1 | -
DHNAOT: 1,4-dihydroxy-2-naphthoate octaprenyltransferase | 1,4-Dihydroxy-2-naphthoate + All-trans-Octaprenyl diphosphate -> 2-Demethylmenaquinone 8 + CO2 + H+ + Diphosphate | cytosol | - | - | -
AMMQT8_2: S-adenosylmethione:2-demethylmenaquinone methyltransferase | 2-Demethylmenaquinone 8 + S-Adenosyl-L-methionine -> S-Adenosyl-L-homocysteine + H+ + Menaquinone 8 | cytosol | - | YP_005795754.1 or YP_005796769.1 | -
UDCPDPS: Undecaprenyl diphosphate synthase | Farnesyl diphosphate + 8 Isopentenyl diphosphate -> 8 Diphosphate + Undecaprenyl diphosphate | cytosol | 2.5.1, 2.5.1.31, 2.5.1. | YP_005794883.1 | -
IPDPS: 1-hydroxy-2-methyl-2-(E)-butenyl 4-diphosphate reductase (ipdp) | H+ + 1-hydroxy-2-methyl-2-(E)-butenyl 4-diphosphate + NADH -> H2O + Isopentenyl diphosphate + NAD+ | cytosol | 1.17.1.2 | YP_005794001.1 or YP_005794100.1 | -
PDX5PS: Pyridoxine 5'-phosphate synthase | 1-deoxy-D-xylulose 5-phosphate + NAD+ + O-Phospho-4-hydroxy-L-threonine -> CO2 + H+ + 2 H2O + NADH + Pyridoxine 5'-phosphate + Phosphate | cytosol | - | YP_005793996.1 and YP_005794986.1 | -
PDX5POi: Pyridoxine 5'-phosphate oxidase | O2 + Pyridoxine 5'-phosphate -> Hydrogen peroxide + Pyridoxal 5'-phosphate | cytosol | 1.4.3.5 | YP_005794453.1 | -
ALATA_L2: Alanine transaminase | L-Alanine + Pyridoxal 5'-phosphate -> Pyridoxamine 5'-phosphate + Pyruvate | cytosol | - | - | -
PYAM5PO: Pyridoxamine 5'-phosphate oxidase | H2O + O2 + Pyridoxamine 5'-phosphate -> Hydrogen peroxide + Ammonium + Pyridoxal 5'-phosphate | cytosol | 1.4.3.5 | YP_005794453.1 | -
CPMPS: Cyclic pyranopterin monophosphate synthase | GTP + H2O -> Cyclic pyranopterin monophosphate + Diphosphate | cytosol | 4.1.99.18 | YP_005794441.1 and YP_005795030.1 | -
MPTS: Molybdopterin synthase | Cyclic pyranopterin monophosphate + Cu2+ + 2 MoaD Protein with thiocarboxylate -> 5 H+ + 2 MoaD Protein with carboxylate + Molybdopterin | cytosol | - | YP_005793952.1 and YP_005793953.1 | -
MPTSS: Molybdopterin synthase sulfurylase | ATP + H+ + MoaD Protein with carboxylate -> MoaD Protein with bound AMP + Diphosphate | cytosol | - | YP_005796423.1 | -
MOADSUx: MoaD sulfuration (nadh, assumed) | IscS with bound sulfur + MoaD Protein with bound AMP + NADH -> AMP + IscS sulfur acceptor protein + MoaD Protein with thiocarboxylate + NAD+ | cytosol | - | - | -
ICYSDS: ISC Cysteine desulfuration | L-Cysteine + IscS sulfur acceptor protein -> L-Alanine + IscS with bound sulfur | cytosol | - | YP_005794786.1 | -
MPTAT: Molybdopterin adenylyltransferase | ATP + H+ + Molybdopterin -> Adenylated molybdopterin + Diphosphate | cytosol | 2.7.7.75 | YP_005796379.1 | -
MOCOS: Molybdenum cofactor synthase | 2 H+ + Molybdate + Adenylated molybdopterin -> AMP + Cu2+ + H2O + Molybdenum cofactor | cytosol | - | YP_005794440.1 | -
MOCDS: Molybdopterin cytidine dinucleotide synthase | CTP + H+ + Molybdenum cofactor -> Molybdopterin cytosine dinucleotide + Diphosphate | cytosol | - | - | -
DB4PS: 3,4-Dihydroxy-2-butanone-4-phosphate synthase | D-Ribulose 5-phosphate -> 3,4-dihydroxy-2-butanone 4-phosphate + Formate + H+ | cytosol | 4.1.99.12 | YP_005794034.1 | -
RBFSa: Riboflavin synthase | 4-(1-D-Ribitylamino)-5-aminouracil + 3,4-dihydroxy-2-butanone 4-phosphate -> 6,7-Dimethyl-8-(1-D-ribityl)lumazine + 2 H2O + Phosphate | cytosol | 2.5.1.78 | YP_005794035.1 or YP_005794979.1 | -
RBFSb: Riboflavin synthase | 2 6,7-Dimethyl-8-(1-D-ribityl)lumazine -> 4-(1-D-Ribitylamino)-5-aminouracil + Riboflavin | cytosol | 2.5.1.9 | YP_005794035.1 | -
RBFK: Riboflavin kinase | ATP + Riboflavin -> ADP + FMN + H+ | cytosol | 2.7.1.26 | YP_005794295.1 | -
FMNAT: FMN adenylyltransferase | ATP + FMN + H+ -> FAD + Diphosphate | cytosol | 2.7.7.2 | YP_005794295.1 | -
FMNRx: FMN reductase | FMN + H+ + NADH -> Reduced FMN + NAD+ | cytosol | 1.5.1.42 | YP_005795047.1 or YP_005795628.1 or YP_005796044.1 | -
FMNRx2: FMN reductase | FMN + H+ + NADPH -> Reduced FMN + NADP+ | cytosol | 1.5.1.39 | YP_005795047.1 or YP_005795628.1 | -
DHBSH: 2,3-dihydroxybenzoylserine hydrolase | 2,3-dihydroxybenzoylserine + H2O -> 2,3-Dihydroxybenzoate + L-Serine | cytosol | - | - | -
DHBS: 2,3-dihydroxybenzoate adenylate synthase | 2,3-Dihydroxybenzoate + ATP + H+ -> (2,3-Dihydroxybenzoyl)adenylate + Diphosphate | cytosol | 2.7.7.58 | - | -
ENTCS_1: Enterochelin synthase | 3 (2,3-Dihydroxybenzoyl)adenylate + 3 L-seryl-AMP -> 6 AMP + Enterochelin + 6 H+ | cytosol | - | - | -
SERASr: (L-seryl)adenylate synthase | ATP + H+ + L-Serine <-> Diphosphate + L-seryl-AMP | cytosol | - | YP_005795148.1 | -
DHNCOAS: 1,4-dihydroxy-2-napthoyl-CoA synthase | H+ + O-Succinylbenzoyl-CoA -> 1,4-dihydroxy-2-napthoyl-CoA + H2O | cytosol | - | - | -
DHNCOAT: 1,4-dihydroxy-2-napthoyl-CoA thioesterase | 1,4-dihydroxy-2-napthoyl-CoA + H2O -> CoA + 1,4-Dihydroxy-2-naphthoate + H+ | cytosol | - | YP_005795535.1 | -
E4PD: Erythrose 4-phosphate dehydrogenase | D-Erythrose 4-phosphate + H2O + NAD+ <-> 4-Phospho-D-erythronate + 2 H+ + NADH | cytosol | 1.2.1.72 | YP_005795509.1 | -
PERD: Erythronate 4-phosphate (4per) dehydrogenase | 4-Phospho-D-erythronate + NAD+ <-> H+ + NADH + 2-Oxo-3-hydroxy-4-phosphobutanoate | cytosol | 1.1.1.290 | - | -
OHPBAT: O-Phospho-4-hydroxy-L-threonine:2-oxoglutarate aminotransferase | L-Glutamate + 2-Oxo-3-hydroxy-4-phosphobutanoate <-> 2-Oxoglutarate + O-Phospho-4-hydroxy-L-threonine | cytosol | 2.6.1.52 | - | -
4HTHRS: 4-Hydroxy-L-threonine synthase | H2O + O-Phospho-4-hydroxy-L-threonine -> 4-Hydroxy-L-threonine + Phosphate | cytosol | 4.2.3.1 | YP_005794148.1 | -
4HTHRK: 4-Hydroxy-L-threonine kinase | 4-Hydroxy-L-threonine + ATP -> ADP + H+ + O-Phospho-4-hydroxy-L-threonine | cytosol | 2.7.1 | - | -
GDPDPK: GDP diphosphokinase | ATP + GDP -> AMP + H+ + Guanosine 3',5'-bis(diphosphate) | cytosol | 2.7.6.5 | YP_005793998.1 | -
PPGPPDP: Guanosine-3',5'-bis(diphosphate) 3'-diphosphatase | H2O + Guanosine 3',5'-bis(diphosphate) -> GDP + Diphosphate | cytosol | 3.1.7.2 | - | -
GLUCYS: Gamma-glutamylcysteine synthetase | ATP + L-Cysteine + L-Glutamate -> ADP + Gamma-L-Glutamyl-L-cysteine + H+ + Phosphate | cytosol | 6.3.2.2 | - | -
GTHS: Glutathione synthetase | ATP + Gamma-L-Glutamyl-L-cysteine + Glycine -> ADP + Reduced glutathione + H+ + Phosphate | cytosol | 6.3.2.3 | YP_005796420.1 | -
FALGTHLs: Formaldehyde glutathione ligase (spontaneous) | Formaldehyde + Reduced glutathione <-> Hydroxymethylglutathione | cytosol | 4.4.1.22 | none (spontaneous) | -
FALDH2: Formaldehyde dehydrogenase | Hydroxymethylglutathione + NAD+ <-> S-Formylglutathione + H+ + NADH | cytosol | 1.1.1, 1.1.1.284 | YP_005796311.1 | -
SFGTHi: S-Formylglutathione hydralase | S-Formylglutathione + H2O -> Formate + Reduced glutathione + H+ | cytosol | 3.1.2.12 | YP_005796310.1 | -
GTHOr: Glutathione oxidoreductase | Oxidized glutathione + H+ + NADPH <-> 2 Reduced glutathione + NADP+ | cytosol | 1.8.1.7 | YP_005794192.1 | -
GTHRDHpp: Glutathione hydralase (periplasmic) | Reduced glutathione + H2O -> Cys-Gly + L-Glutamate | periplasm | 3.4.19, 3.4.19.13 | YP_005795680.1 or YP_005796719.1 | -
GTPCI: GTP cyclohydrolase I | GTP + H2O -> 2-Amino-4-hydroxy-6-(erythro-1,2,3-trihydroxypropyl)dihydropteridine triphosphate + Formate + H+ | cytosol | 3.5.4.16 | - | -
DNTPPA: Dihydroneopterin triphosphate pyrophosphatase | 2-Amino-4-hydroxy-6-(erythro-1,2,3-trihydroxypropyl)dihydropteridine triphosphate + H2O -> Dihydroneopterin monophosphate + H+ + Diphosphate | cytosol | 3.6.1.67 | YP_005795964.1 or YP_005796043.1 or YP_005796180.1 | -
DNMPPA: Dihydroneopterin monophosphate dephosphorylase | Dihydroneopterin monophosphate + H2O -> Dihydroneopterin + Phosphate | cytosol | 3.6.1.- | YP_005795964.1 or YP_005796180.1 | -
DHNPA2r: Dihydroneopterin aldolase reversible | Dihydroneopterin <-> 6-hydroxymethyl dihydropterin + Glycolaldehyde | cytosol | 4.1.2.25 | YP_005795071.1 | -
HPPK2: 6-hydroxymethyl-dihydropterin pyrophosphokinase | 6-hydroxymethyl dihydropterin + ATP -> 6-hydroxymethyl-dihydropterin pyrophosphate + AMP + H+ | cytosol | 2.7.6.3 | - | -
GTPCII2: GTP cyclohydrolase II (25drapp) | GTP + 3 H2O -> 2,5-Diamino-6-(ribosylamino)-4-(3H)-pyrimidinone 5'-phosphate + Formate + 2 H+ + Diphosphate | cytosol | 3.5.4.25 | YP_005794034.1 | -
DHPPDA2: Diaminohydroxyphosphoribosylaminopryrimidine deaminase (25drapp) | 2,5-Diamino-6-(ribosylamino)-4-(3H)-pyrimidinone 5'-phosphate + H+ + H2O -> 5-Amino-6-(5'-phosphoribosylamino)uracil + Ammonium | cytosol | 3.5.4.26 | YP_005794033.1 | -
APRAUR: 5-amino-6-(5-phosphoribosylamino)uracil reductase | 5-Amino-6-(5'-phosphoribosylamino)uracil + H+ + NADPH -> 5-Amino-6-(5'-phosphoribitylamino)uracil + NADP+ | cytosol | 1.1.1.193 | YP_005794033.1 | -
PMDPHT: Pyrimidine phosphatase | 5-Amino-6-(5'-phosphoribitylamino)uracil + H2O -> 4-(1-D-Ribitylamino)-5-aminouracil + Phosphate | cytosol | 3.1.3.- | - | -
GTPDPK: GTP diphosphokinase | ATP + GTP -> AMP + Guanosine 3'-diphosphate 5'-triphosphate + H+ | cytosol | 2.7.6.5 | YP_005793998.1 | -
GDPTPDP: Guanosine 3'-diphosphate 5'-triphosphate 3'-diphosphatase | Guanosine 3'-diphosphate 5'-triphosphate + H2O -> GTP + Diphosphate | cytosol | 3.1.7.2 | - | -
MOHMT: 3-methyl-2-oxobutanoate hydroxymethyltransferase | 3-Methyl-2-oxobutanoate + H2O + 5,10-Methylenetetrahydrofolate -> 2-Dehydropantoate + 5,6,7,8-Tetrahydrofolate | cytosol | 2.1.2.11 | - | -
DPR: 2-dehydropantoate 2-reductase | 2-Dehydropantoate + H+ + NADPH -> NADP+ + (R)-Pantoate | cytosol | 1.1.1.169 | YP_005794344.1 or YP_005796494.1 | -
PANTS: Pantothenate synthase | Beta-Alanine + ATP + (R)-Pantoate -> AMP + H+ + (R)-Pantothenate + Diphosphate | cytosol | 6.3.2.1 | - | -
PNTK: Pantothenate kinase | ATP + (R)-Pantothenate -> D-4'-Phosphopantothenate + ADP + H+ | cytosol | 2.7.1.33 | YP_005794183.1 | -
NADDP: NAD diphosphatase | H2O + NAD+ -> AMP + 2 H+ + NMN | cytosol | 3.6.1.9 | YP_005794870.1 | -
NADK: NAD kinase | ATP + NAD+ -> ADP + H+ + NADP+ | cytosol | 2.7.1.23 | YP_005795560.1 | -
NADS1: NAD synthase (nh3) | ATP + Deamino-NAD+ + Ammonium -> AMP + H+ + NAD+ + Diphosphate | cytosol | 6.3.1.5 | YP_005795607.1 | -
NNAM: Nicotinamidase | H2O + Nicotinamide -> Nicotinate + Ammonium | cytosol | 3.5.1.19 | YP_005796173.1 | -
NAMNPP: Nicotinic acid mononucleotide pyrophosphorylase | ATP + H2O + Nicotinate + 5-Phospho-alpha-D-ribose 1-diphosphate -> ADP + Nicotinate D-ribonucleotide + Phosphate + Diphosphate | cytosol | 6.3.4.21 | YP_005796174.1 | -
PPCDC: Phosphopantothenoylcysteine decarboxylase | N-((R)-4-Phosphopantothenoyl)-L-cysteine + H+ -> CO2 + Pantetheine 4'-phosphate | cytosol | 4.1.1.36 | - | -
PTPATi: Pantetheine-phosphate adenylyltransferase | ATP + H+ + Pantetheine 4'-phosphate -> Dephospho-CoA + Diphosphate | cytosol | 2.7.7.3 | YP_005795510.1 | -
DPCOAK: Dephospho-CoA kinase | ATP + Dephospho-CoA -> ADP + CoA + H+ | cytosol | 2.7.1.24 | YP_005796085.1 | -
RNMK: Ribosylnicotinamide kinase | ATP + N Ribosylnicotinamide C11H15N2O5 -> ADP + H+ + NMN | cytosol | 2.7.1.22 | YP_005795297.1 | -
TMK: Thiamine kinase | ATP + Thiamin -> ADP + H+ + Thiamin monophosphate | cytosol | 2.7.1.89 | - | -
TMPK: Thiamine-phosphate kinase | ATP + Thiamin monophosphate -> ADP + Thiamine diphosphate | cytosol | 2.7.4.16 | - | -
5DOAN: 5'-deoxyadenosine nuclosidase | 5'-Deoxyadenosine + H2O -> 5'-deoxyribose + Adenine | cytosol | - | - | -
CPPPGO: Coproporphyrinogen oxidase (O2 required) | Coproporphyrinogen III + 2 H+ + O2 -> 2 CO2 + 2 H2O + Protoporphyrinogen IX | cytosol | 1.3.3.3 | YP_005794272.1 | -
PPPGO: Protoporphyrinogen oxidase (aerobic) | 1.5 O2 + Protoporphyrinogen IX -> 3 H2O + Protoporphyrin | cytosol | 1.3.3.4 | YP_005794989.1 | -
FCLT: Ferrochelatase | Fe2+ + Protoporphyrin -> 2 H+ + Protoheme | cytosol | 4.99.1.1 | YP_005796061.1 | -
CPPPGO2: Oxygen Independent coproporphyrinogen-III oxidase | 2 S-Adenosyl-L-methionine + Coproporphyrinogen III -> 2 CO2 + 2 5'-Deoxyadenosine + 2 L-Methionine + Protoporphyrinogen IX | cytosol | 1.3.99.22 | YP_005793863.1 or YP_005796078.1 | -
G1SAT: Glutamate-1-semialdehyde aminotransferase | L-Glutamate 1-semialdehyde <-> 5-Amino-4-oxopentanoate | cytosol | 5.4.3.8 | - | -
PPBNGS: Porphobilinogen synthase | 2 5-Amino-4-oxopentanoate -> H+ + 2 H2O + Porphobilinogen | cytosol | 4.2.1.24 | YP_005794413.1 | -
HMBS: Hydroxymethylbilane synthase | H2O + 4 Porphobilinogen -> Hydroxymethylbilane + 4 Ammonium | cytosol | 4.3.1.8 | - | -
UPP3S: Uroporphyrinogen-III synthase | Hydroxymethylbilane -> H2O + Uroporphyrinogen III | cytosol | 4.2.1.75 | - | -
UPPDC1: Uroporphyrinogen decarboxylase (uroporphyrinogen III) | 4 H+ + Uroporphyrinogen III -> 4 CO2 + Coproporphyrinogen III | cytosol | 4.1.1.37 | - | -
GLUTRR: Glutamyl-tRNA reductase | L-Glutamyl-tRNA(Glu) + H+ + NADPH -> L-Glutamate 1-semialdehyde + NADP+ + TRNA (Glu) | cytosol | 1.2.1.70 | - | -
GLUTRS: Glutamyl-tRNA synthetase | ATP + L-Glutamate + TRNA (Glu) -> AMP + L-Glutamyl-tRNA(Glu) + Diphosphate | cytosol | 6.1.1.24 | YP_005794230.1 or YP_005794865.1 or YP_005795493.1 | -